Membrane Lipid Metabolism in Rheinheimera nanhaiensis E407 8
Subsystem of EMBL GEMs Rheinheimera nanhaiensis E407 8, a genome-scale metabolic model of Rheinheimera nanhaiensis E407 8. It holds 55 reactions and 31 genes.
The model file names no subsystems; reactions are grouped by the subsystem or pathway that their identifiers have in BiGG, VMH, KEGG or MetaCyc, so a group may be only a fragment of its pathway.

1. Acyl-CoA dehydrogenase (butanoyl-CoA) (ACOAD1f), EC 1.3.99.3
   Butanoyl-CoA + Flavin adenine dinucleotide oxidized ⇌ Crotonoyl-CoA + Flavin adenine dinucleotide reduced  (cytosol)
   Genes: WP_008218160.1 or WP_008219119.1 or WP_008221780.1 or WP_008222491.1 or WP_008224503.1

2. 3-hydroxyacyl-CoA dehydratase (3-hydroxybutanoyl-CoA) (ECOAH1), EC 4.2.1.55
   (S)-3-Hydroxybutanoyl-CoA ⇌ Crotonoyl-CoA + H2O  (cytosol)
   Genes: WP_008222314.1 or WP_008223424.1

3. Acyl-CoA dehydrogenase (hexanoyl-CoA) (ACOAD2f), EC 1.3.99.3
   Flavin adenine dinucleotide oxidized + Hexanoyl-CoA (n-C6:0CoA) ⇌ Flavin adenine dinucleotide reduced + Trans-Hex-2-enoyl-CoA  (cytosol)
   Genes: WP_008218160.1 or WP_008219119.1 or WP_008221780.1 or WP_008222491.1 or WP_008224503.1

4. 3-hydroxyacyl-CoA dehydratase (3-hydroxyhexanoyl-CoA) (ECOAH2), EC 4.2.1.74
   (S)-3-Hydroxyhexanoyl-CoA ⇌ H2O + Trans-Hex-2-enoyl-CoA  (cytosol)
   Genes: WP_008218161.1 or WP_008222314.1 or WP_008223424.1

5. Acyl-CoA dehydrogenase (octanoyl-CoA) (ACOAD3f), EC 1.3.99.3
   Flavin adenine dinucleotide oxidized + Octanoyl-CoA (n-C8:0CoA) ⇌ Flavin adenine dinucleotide reduced + Trans-Oct-2-enoyl-CoA  (cytosol)
   Genes: WP_008218160.1 or WP_008219119.1 or WP_008221780.1 or WP_008222491.1 or WP_008224503.1

6. 3-hydroxyacyl-CoA dehydratase (3-hydroxyoctanoyl-CoA) (ECOAH3), EC 4.2.1.74
   (S)-3-Hydroxyoctanoyl-CoA ⇌ H2O + Trans-Oct-2-enoyl-CoA  (cytosol)
   Genes: WP_008218161.1 or WP_008222314.1 or WP_008223424.1

7. Acyl-CoA dehydrogenase (dodecanoyl-CoA) (ACOAD5f), EC 1.3.99.3
   Dodecanoyl-CoA (n-C12:0CoA) + Flavin adenine dinucleotide oxidized → Trans-Dodec-2-enoyl-CoA + Flavin adenine dinucleotide reduced  (cytosol)
   Genes: WP_008218160.1 or WP_008219119.1 or WP_008221780.1 or WP_008222491.1 or WP_008224503.1

8. 3-hydroxyacyl-CoA dehydratase (3-hydroxydodecanoyl-CoA) (ECOAH5), EC 4.2.1.74
   (S)-3-Hydroxydodecanoyl-CoA ⇌ Trans-Dodec-2-enoyl-CoA + H2O  (cytosol)
   Genes: WP_008222314.1 or WP_008223424.1

9. Acyl-CoA dehydrogenase (tetradecanoyl-CoA) (ACOAD6f), EC 1.3.99.3
   Flavin adenine dinucleotide oxidized + Tetradecanoyl-CoA (n-C14:0CoA) ⇌ Flavin adenine dinucleotide reduced + Trans-Tetradec-2-enoyl-CoA  (cytosol)
   Genes: WP_008218160.1 or WP_008219119.1 or WP_008221780.1 or WP_008222491.1 or WP_008224503.1

10. 3-cis-2-trans-enoyl-CoA isomerase (CTECOAI6), EC 5.3.3.8
   Tetradecenoyl-CoA (n-C14:1CoA) ⇌ Trans-Tetradec-2-enoyl-CoA  (cytosol)
   Genes: WP_008222314.1 or WP_008223678.1

11. 3-hydroxyacyl-CoA dehydratase (3-hydroxytetradecanoyl-CoA) (ECOAH6), EC 4.2.1.74
   (S)-3-Hydroxytetradecanoyl-CoA ⇌ H2O + Trans-Tetradec-2-enoyl-CoA  (cytosol)
   Genes: WP_008218161.1 or WP_008222314.1 or WP_008223424.1

12. Acyl-CoA dehydrogenase (octadecanoyl-CoA) (ACOAD8f)
   Flavin adenine dinucleotide oxidized + Stearoyl-CoA (n-C18:0CoA) ⇌ Flavin adenine dinucleotide reduced + Trans-Octadec-2-enoyl-CoA  (cytosol)
   Genes: WP_008218160.1 or WP_008221780.1 or WP_008222491.1 or WP_008224503.1

13. 3-cis-2-trans-enoyl-CoA isomerase (CTECOAI8), EC 5.3.3.8
   Octadecenoyl-CoA (n-C18:1CoA) ⇌ Trans-Octadec-2-enoyl-CoA  (cytosol)
   Genes: WP_008222314.1 or WP_008223678.1

14. 3-hydroxyacyl-CoA dehydratase (3-hydroxyoctadecanoyl-CoA) (ECOAH8), EC 4.2.1.134
   (S)-3-Hydroxyoctadecanoyl-CoA ⇌ H2O + Trans-Octadec-2-enoyl-CoA  (cytosol)
   Genes: WP_008222314.1 or WP_008223424.1

15. 3-cis-2-trans-enoyl-CoA isomerase (CTECOAI7), EC 5.3.3.8
   Hexadecenoyl-CoA (n-C16:1CoA) ⇌ Trans-Hexadec-2-enoyl-CoA  (cytosol)
   Genes: WP_008222314.1 or WP_008223678.1

16. Acyl-CoA dehydrogenase (hexadecanoyl-CoA) (ACOAD7f), EC 1.3.99.3
   Flavin adenine dinucleotide oxidized + Palmitoyl-CoA (n-C16:0CoA) ⇌ Flavin adenine dinucleotide reduced + Trans-Hexadec-2-enoyl-CoA  (cytosol)
   Genes: WP_008218160.1 or WP_008219119.1 or WP_008221780.1 or WP_008222491.1 or WP_008224503.1

17. 3-hydroxyacyl-CoA dehydratase (3-hydroxyhexadecanoyl-CoA) (ECOAH7), EC 4.2.1.74
   (S)-3-Hydroxyhexadecanoyl-CoA ⇌ H2O + Trans-Hexadec-2-enoyl-CoA  (cytosol)
   Genes: WP_008218161.1 or WP_008222314.1 or WP_008223424.1

18. Phosphatidic acid synthase (Ecoli) (PASYN_EC)
   Glycerol 3-phosphate + 0.14 Cis-hexadec-9-enoyl-[acyl-carrier protein] (n-C16:1) + 0.04 Myristoyl-ACP (n-C14:0ACP) + Cis-octadec-11-enoyl-[acyl-carrier protein] (n-C18:1) + 0.72 Palmitoyl-ACP (n-C16:0ACP) + 0.1 Cis-tetradec-7-enoyl-[acyl-carrier protein] (n-C14:1) → 2 Acyl carrier protein + 0.02 Phosphatidate (E.coli)  (cytosol)
   Genes: WP_008221209.1 and WP_040552095.1

19. Acetyl-CoA ACP transacylase (ACOATA), EC 2.3.1.86
   Acyl carrier protein + Acetyl-CoA ⇌ Acetyl-ACP + Coenzyme A  (cytosol)
   Genes: WP_008221846.1 or WP_008222843.1 or WP_008222849.1 or WP_040552233.1 or (WP_008223041.1 and WP_040552233.1)

20. Beta-ketoacyl-ACP synthase (KAS14), EC 2.3.1.86
   Acetyl-ACP + H+ + Malonyl-[acyl-carrier protein] → Acyl carrier protein + Acetoacetyl-ACP + CO2  (cytosol)
   Genes: WP_008221846.1 or WP_008222843.1 or WP_008222849.1 or WP_008223040.1

21. Malonyl-CoA-ACP transacylase (MCOATA), EC 2.3.1.86
   Acyl carrier protein + Malonyl-CoA ⇌ Coenzyme A + Malonyl-[acyl-carrier protein]  (cytosol)
   Genes: WP_008223044.1 or (WP_008223041.1 and WP_008223044.1)

22. Beta-ketoacyl-ACP synthase (2) (KAS15), EC 2.3.1.180
   Acetyl-CoA + H+ + Malonyl-[acyl-carrier protein] → Acetoacetyl-ACP + CO2 + Coenzyme A  (cytosol)
   Genes: WP_008218427.1 or WP_008222843.1 or WP_008222849.1 or WP_040552233.1

23. 3-hydroxy-myristoyl-ACP synthesis (KAS16)
   Dodecanoyl-ACP (n-C12:0ACP) + 2 H+ + Malonyl-[acyl-carrier protein] + Nicotinamide adenine dinucleotide phosphate - reduced → (R)-3-Hydroxytetradecanoyl-[acyl-carrier protein] + Acyl carrier protein + CO2 + Nicotinamide adenine dinucleotide phosphate  (cytosol)
   Genes: (WP_008221846.1 and WP_008223042.1) or (WP_008223040.1 and WP_008223042.1)

24. Malonyl-ACP decarboxylase (MACPD), EC 4.1.1.87
   H+ + Malonyl-[acyl-carrier protein] → Acetyl-ACP + CO2  (cytosol)
   Genes: WP_008221846.1 or WP_008222843.1 or WP_008222849.1

25. CDP-Diacylglycerol synthetase (Ecoli) (DASYN_EC)
   CTP + H+ + 0.02 Phosphatidate (E.coli) ⇌ Diphosphate + 0.02 CDPdiacylglycerol (E coli)  (cytosol)
   Genes: WP_008221940.1

26. Phosphatidylglycerol synthase (Ecoli) (PGSA_EC)
   Glycerol 3-phosphate + 0.02 CDPdiacylglycerol (E coli) ⇌ CMP + H+ + 0.02 Phosphatidylglycerophosphate (Ecoli)  (cytosol)
   Genes: WP_008222667.1

27. Phosphatidylglycerol phosphate phosphatase (Ecoli) (PGPP_EC), EC 3.1.3.27
   H2O + 0.02 Phosphatidylglycerophosphate (Ecoli) → Phosphate + 0.02 Phosphatidylglycerol (Ecoli)  (cytosol)
   Genes: WP_008224141.1

28. Acetyl-CoA C-acetyltransferase (ACACT1r), EC 2.3.1.9
   2 Acetyl-CoA ⇌ Acetoacetyl-CoA + Coenzyme A  (cytosol)
   Genes: WP_008218547.1 or WP_008222316.1 or WP_008223426.1

29. 3-hydroxyacyl-CoA dehydrogenase (acetoacetyl-CoA) (HACD1), EC 1.1.1.35
   Acetoacetyl-CoA + H+ + Nicotinamide adenine dinucleotide - reduced ⇌ (S)-3-Hydroxybutanoyl-CoA + Nicotinamide adenine dinucleotide  (cytosol)
   Genes: WP_008222314.1 or WP_008223424.1

30. 3-hydroxyacyl-CoA dehydrogenase (acetoacetyl-CoA) (HACD1i), EC 1.1.1.35
   (S)-3-Hydroxybutanoyl-CoA + Nicotinamide adenine dinucleotide → Acetoacetyl-CoA + H+ + Nicotinamide adenine dinucleotide - reduced  (cytosol)
   Genes: WP_008222314.1 or WP_008223424.1 or WP_008223678.1

31. 3-ketoacyl-CoA thiolase (KAT1), EC 2.3.1.9
   Acetoacetyl-CoA + Coenzyme A → 2 Acetyl-CoA  (cytosol)
   Genes: WP_008218151.1 or WP_008222316.1 or WP_008223426.1

32. Acetyl-CoA C-acyltransferase (butanoyl-CoA) (r) (ACACT2r), EC 2.3.1.9
   Acetyl-CoA + Butanoyl-CoA ⇌ 3-Oxohexanoyl-CoA + Coenzyme A  (cytosol)
   Genes: WP_008218547.1 or WP_008222316.1 or WP_008223426.1

33. 3-hydroxyacyl-CoA dehydrogenase (3-oxohexanoyl-CoA) (HACD2), EC 1.1.1.35
   3-Oxohexanoyl-CoA + H+ + Nicotinamide adenine dinucleotide - reduced ⇌ (S)-3-Hydroxyhexanoyl-CoA + Nicotinamide adenine dinucleotide  (cytosol)
   Genes: WP_008222314.1 or WP_008223424.1

34. 3-hydroxyacyl-CoA dehydrogenase (3-oxohexanoyl-CoA) (HACD2i), EC 1.1.1.35
   (S)-3-Hydroxyhexanoyl-CoA + Nicotinamide adenine dinucleotide → 3-Oxohexanoyl-CoA + H+ + Nicotinamide adenine dinucleotide - reduced  (cytosol)
   Genes: WP_008222314.1 or WP_008223424.1 or WP_008223678.1

35. Acetyl-CoA C-acyltransferase (hexanoyl-CoA) (r) (ACACT3r), EC 2.3.1.9
   Acetyl-CoA + Hexanoyl-CoA (n-C6:0CoA) ⇌ 3-Oxooctanoyl-CoA + Coenzyme A  (cytosol)
   Genes: WP_008218547.1 or WP_008222316.1 or WP_008223426.1

36. 3-hydroxyacyl-CoA dehydrogenase (3-oxooctanoyl-CoA) (HACD3), EC 1.1.1.35
   3-Oxooctanoyl-CoA + H+ + Nicotinamide adenine dinucleotide - reduced ⇌ (S)-3-Hydroxyoctanoyl-CoA + Nicotinamide adenine dinucleotide  (cytosol)
   Genes: WP_008222314.1 or WP_008223424.1

37. 3-hydroxyacyl-CoA dehydrogenase (3-oxooctanoyl-CoA) (HACD3i), EC 1.1.1.35
   (S)-3-Hydroxyoctanoyl-CoA + Nicotinamide adenine dinucleotide → 3-Oxooctanoyl-CoA + H+ + Nicotinamide adenine dinucleotide - reduced  (cytosol)
   Genes: WP_008222314.1 or WP_008223424.1 or WP_008223678.1

38. Acetyl-CoA C-acyltransferase (octanoyl-CoA) (r) (ACACT4r), EC 2.3.1.9
   Acetyl-CoA + Octanoyl-CoA (n-C8:0CoA) ⇌ 3-Oxodecanoyl-CoA + Coenzyme A  (cytosol)
   Genes: WP_008218547.1 or WP_008222316.1 or WP_008223426.1

39. 3-hydroxyacyl-CoA dehydrogenase (3-oxodecanoyl-CoA) (HACD4), EC 1.1.1.35
   3-Oxodecanoyl-CoA + H+ + Nicotinamide adenine dinucleotide - reduced ⇌ (S)-3-Hydroxydecanoyl-CoA + Nicotinamide adenine dinucleotide  (cytosol)
   Genes: WP_008222314.1 or WP_008223424.1

40. 3-hydroxyacyl-CoA dehydratase (3-hydroxydecanoyl-CoA) (ECOAH4), EC 4.2.1.74
   (S)-3-Hydroxydecanoyl-CoA ⇌ Trans-Dec-2-enoyl-CoA + H2O  (cytosol)
   Genes: WP_008218161.1 or WP_008222314.1 or WP_008223424.1

41. Acyl-CoA dehydrogenase (decanoyl-CoA) (ACOAD4f), EC 1.3.99.3
   Decanoyl-CoA (n-C10:0CoA) + Flavin adenine dinucleotide oxidized ⇌ Trans-Dec-2-enoyl-CoA + Flavin adenine dinucleotide reduced  (cytosol)
   Genes: WP_008218160.1 or WP_008219119.1 or WP_008221780.1 or WP_008222491.1 or WP_008224503.1

42. 3-hydroxyacyl-CoA dehydrogenase (3-oxodecanoyl-CoA) (HACD4i), EC 1.1.1.35
   (S)-3-Hydroxydecanoyl-CoA + Nicotinamide adenine dinucleotide → 3-Oxodecanoyl-CoA + H+ + Nicotinamide adenine dinucleotide - reduced  (cytosol)
   Genes: WP_008222314.1 or WP_008223424.1 or WP_008223678.1

43. Acetyl-CoA C-acyltransferase (dodecanoyl-CoA) (r) (ACACT6r), EC 2.3.1.9
   Acetyl-CoA + Dodecanoyl-CoA (n-C12:0CoA) ⇌ 3-Oxotetradecanoyl-CoA + Coenzyme A  (cytosol)
   Genes: WP_008218547.1 or WP_008222316.1 or WP_008223426.1

44. 3-hydroxyacyl-CoA dehydrogenase (3-oxotetradecanoyl-CoA) (HACD6), EC 1.1.1.35
   3-Oxotetradecanoyl-CoA + H+ + Nicotinamide adenine dinucleotide - reduced ⇌ (S)-3-Hydroxytetradecanoyl-CoA + Nicotinamide adenine dinucleotide  (cytosol)
   Genes: WP_008222314.1 or WP_008223424.1

45. 3-hydroxyacyl-CoA dehydrogenase (3-oxotetradecanoyl-CoA) (HACD6i), EC 1.1.1.35
   (S)-3-Hydroxytetradecanoyl-CoA + Nicotinamide adenine dinucleotide → 3-Oxotetradecanoyl-CoA + H+ + Nicotinamide adenine dinucleotide - reduced  (cytosol)
   Genes: WP_008222314.1 or WP_008223424.1 or WP_008223678.1

46. Acetyl-CoA C-acyltransferase (tetradecanoyl-CoA) (r) (ACACT7r), EC 2.3.1.9
   Acetyl-CoA + Tetradecanoyl-CoA (n-C14:0CoA) ⇌ 3-Oxohexadecanoyl-CoA + Coenzyme A  (cytosol)
   Genes: WP_008218547.1 or WP_008222316.1 or WP_008223426.1

47. 3-hydroxyacyl-CoA dehydrogenase (3-oxohexadecanoyl-CoA) (HACD7), EC 1.1.1.35
   3-Oxohexadecanoyl-CoA + H+ + Nicotinamide adenine dinucleotide - reduced ⇌ (S)-3-Hydroxyhexadecanoyl-CoA + Nicotinamide adenine dinucleotide  (cytosol)
   Genes: WP_008222314.1 or WP_008223424.1

48. 3-hydroxyacyl-CoA dehydrogenase (3-oxohexadecanoyl-CoA) (HACD7i), EC 1.1.1.35
   (S)-3-Hydroxyhexadecanoyl-CoA + Nicotinamide adenine dinucleotide → 3-Oxohexadecanoyl-CoA + H+ + Nicotinamide adenine dinucleotide - reduced  (cytosol)
   Genes: WP_008222314.1 or WP_008223424.1 or WP_008223678.1

49. Acetyl-CoA acyltransferase (hexadecanoyl-CoA), (r) (ACACT8r)
   3-Oxooctadecanoyl-CoA + Coenzyme A ⇌ Acetyl-CoA + Palmitoyl-CoA (n-C16:0CoA)  (cytosol)
   Genes: WP_008218547.1 or WP_008222316.1 or WP_008223426.1

50. Acetyl-CoA carboxylase (ACCOAC), EC 6.4.1.2
   Acetyl-CoA + ATP + Bicarbonate → ADP + H+ + Malonyl-CoA + Phosphate  (cytosol)
   Genes: WP_008218854.1 and WP_008218856.1 and WP_008221928.1 and WP_040551862.1

51. Acetyl-CoA C-acyltransferase (decanoyl-CoA) (r) (ACACT5r), EC 2.3.1.9
   3-Oxododecanoyl-CoA + Coenzyme A → Acetyl-CoA + Decanoyl-CoA (n-C10:0CoA)  (cytosol)
   Genes: WP_008218547.1 or WP_008222316.1 or WP_008223426.1

52. 3-hydroxyacyl-CoA dehydrogenase (3-oxododecanoyl-CoA) (HACD5), EC 1.1.1.35
   3-Oxododecanoyl-CoA + H+ + Nicotinamide adenine dinucleotide - reduced ⇌ (S)-3-Hydroxydodecanoyl-CoA + Nicotinamide adenine dinucleotide  (cytosol)
   Genes: WP_008222314.1 or WP_008223424.1

53. 3-hydroxyacyl-CoA dehydrogenase (3-oxododecanoyl-CoA) (HACD5i), EC 1.1.1.35
   (S)-3-Hydroxydodecanoyl-CoA + Nicotinamide adenine dinucleotide → 3-Oxododecanoyl-CoA + H+ + Nicotinamide adenine dinucleotide - reduced  (cytosol)
   Genes: WP_008222314.1 or WP_008223424.1 or WP_008223678.1

54. 3-hydroxyacyl-CoA dehydrogenase (3-oxooctadecanoyl-CoA), peroxisomal (HACD8), EC 1.1.1.35
   3-Oxooctadecanoyl-CoA + H+ + Nicotinamide adenine dinucleotide - reduced ⇌ (S)-3-Hydroxyoctadecanoyl-CoA + Nicotinamide adenine dinucleotide  (cytosol)
   Genes: WP_008222314.1 or WP_008223424.1

55. 3-hydroxyacyl-CoA dehydrogenase (3-oxooctadecanoyl-CoA) (HACD8i), EC 1.1.1.35
   (S)-3-Hydroxyoctadecanoyl-CoA + Nicotinamide adenine dinucleotide → 3-Oxooctadecanoyl-CoA + H+ + Nicotinamide adenine dinucleotide - reduced  (cytosol)
   Genes: WP_008222314.1 or WP_008223424.1 or WP_008223678.1